A KEGG organism pathway
Organism: Ehrlichia ruminantium Welgevonden (France) (Prokaryotes > Bacteria > Alphaproteobacteria > Ehrlichia)
Derived from the reference map by orthology, which does not show that the pathway is active here.

Reaction sequence 1:
Step 1: L-Glutamate => gamma-L-Glutamyl-L-cysteine. ATP + L-Glutamate + L-Cysteine <=> ADP + Orthophosphate + gamma-L-Glutamyl-L-cysteine (R00894, EC 6.3.2.2). Catalysed by glutamate---cysteine ligase: ERWE_CDS_00700.
Step 2: gamma-L-Glutamyl-L-cysteine => Glutathione. ATP + gamma-L-Glutamyl-L-cysteine + Glycine <=> ADP + Orthophosphate + Glutathione (R00497, EC 6.3.2.3). Catalysed by glutathione synthase: gshB (ERWE_CDS_06960).

Further reactions:
  Cys-Gly => Glycine + L-Cysteine. Cys-Gly + H2O <=> L-Cysteine + Glycine (R00899, EC 3.4.11.1). Catalysed by leucyl aminopeptidase: pepA (ERWE_CDS_06690).
  RX + Glutathione => R-S-Glutathione. RX + Glutathione <=> Halide + R-S-Glutathione (R03522, EC 2.5.1.18). Catalysed by glutathione S-transferase: ERWE_CDS_02570.
  R-S-Cysteinylglycine => S-Substituted L-cysteine + Glycine. R-S-Cysteinylglycine + H2O <=> S-Substituted L-cysteine + Glycine (R04951, EC 3.4.11.1). Catalysed by leucyl aminopeptidase: pepA.
  NADP+ => NADPH. Isocitrate + NADP+ <=> 2-Oxoglutarate + CO2 + NADPH + H+ (R00267, EC 1.1.1.42). Catalysed by isocitrate dehydrogenase: icd (ERWE_CDS_09040).

Name of this pathway: Glutathione metabolism - Ehrlichia ruminantium Welgevonden (France)
KEGG pathway erw00480
Class: Metabolism > Metabolism of other amino acids

Modules complete in this genome:
  Glutathione biosynthesis, glutamate => glutathione (M00118)
